Pathway: Glycerolipid metabolism - Xenorhabdus bovienii CS03
KEGG pathway xbv00561
Organism: Xenorhabdus bovienii CS03 (Prokaryotes > Bacteria > Enterobacteria > Xenorhabdus)
Projected from a reference pathway through KEGG orthologs, so not all of it need apply to this organism.
Class: Metabolism > Lipid metabolism

## Reactions
  sn-Glycerol 3-phosphate => 1-Acyl-sn-glycerol 3-phosphate. sn-Glycerol 3-phosphate + Acyl-CoA <=> 1-Acyl-sn-glycerol 3-phosphate + CoA (R00851, EC 2.3.1.15). Catalysed by glycerol-3-phosphate O-acyltransferase: plsB (XBW1_4123).
  1-Acyl-sn-glycerol 3-phosphate => Phosphatidate. Phosphatidate + CoA <=> 1-Acyl-sn-glycerol 3-phosphate + Acyl-CoA (R02241, EC 2.3.1.51). Catalysed by 1-acyl-sn-glycerol-3-phosphate acyltransferase: plsC (XBW1_0681).
  Glycerol => sn-Glycerol 3-phosphate. ATP + Glycerol <=> ADP + sn-Glycerol 3-phosphate (R00847, EC 2.7.1.30). Catalysed by glycerol kinase: glpK (XBW1_4642).
  Acyl phosphate + sn-Glycerol 3-phosphate => 1-Acyl-sn-glycerol 3-phosphate. Acyl phosphate + sn-Glycerol 3-phosphate <=> 1-Acyl-sn-glycerol 3-phosphate + Orthophosphate (R12241, EC 2.3.1.275). Catalysed by acyl phosphate:glycerol-3-phosphate acyltransferase: plsY (XBW1_0663).
  1,2-Diacyl-sn-glycerol => Phosphatidate. ATP + 1,2-Diacyl-sn-glycerol <=> ADP + Phosphatidate (R02240, EC 2.7.1.107). Catalysed by diacylglycerol kinase (ATP): dgkA (XBW1_4122).
  Glycerol <=> Glycerone. Glycerol + NAD+ <=> Glycerone + NADH + H+ (R01034, EC 1.1.1.6). Catalysed by glycerol dehydrogenase: dhaD (XBW1_0463).
  D-Glyceraldehyde <=> D-Glycerate. D-Glyceraldehyde + NAD+ + H2O <=> D-Glycerate + NADH + H+ (R01752, EC 1.2.1.3). Catalysed by aldehyde dehydrogenase (NAD+): aldA (XBW1_3954).
  D-Glycerate => 2-Phospho-D-glycerate. D-Glycerate + ATP <=> 2-Phospho-D-glycerate + ADP (R08572, EC 2.7.1.165). Catalysed by glycerate 2-kinase: glxK (XBW1_0475).
  Acyl-[acyl-carrier protein] => Acyl phosphate. Acyl-[acyl-carrier protein] + Orthophosphate <=> Acyl phosphate + Acyl-carrier protein (R12240, EC 2.3.1.274). Catalysed by phosphate acyltransferase: plsX (XBW1_2492).

## Compounds on the reference map, across all species
UDP-glucose; Acyl-CoA; sn-Glycerol 3-phosphate; D-Glucose 1-phosphate; Glycerone phosphate; Glycerol; Fatty acid; Acyl-[acyl-carrier protein]; Glycerone; 3-Phospho-D-glycerate; D-Glycerate; Phosphatidate; Triacylglycerol; D-Glyceraldehyde; 2-Phospho-D-glycerate; 1,2-Diacyl-sn-glycerol; 1-Acyl-sn-glycerol 3-phosphate; 3-Hydroxypropanal; 1-Acylglycerol; Acyl phosphate; Propane-1,3-diol; 1,2-Diacyl-3-beta-D-galactosyl-sn-glycerol; 3-D-Glucosyl-1,2-diacylglycerol; 2-Acyl-3-O-(beta-D-galactosyl)-sn-glycerol; 1,2-Diacyl-3-[3-(alpha-D-N-acetylneuraminyl)-beta-D-galactosyl]-sn-glycerol; 3-beta-D-Galactosyl-sn-glycerol; Digalactosyl-diacylglycerol; Acyl1-monogalactosyl-diacylglycerol; Diglucosyldiacylglycerol; Glycerophosphoglycoglycerolipid; Lipoteichoic acid; 1,2-Diacyl-3-alpha-D-glucosyl-sn-glycerol; alpha-Kojibiosyldiacylglycerol; UDP-6-sulfoquinovose; Sulfoquinovosyldiacylglycerol; Glycerophosphoglycoglycerolipid; Lipoteichoic acid; 1,2-Diacyl-3-O-[beta-D-galactosyl-(1->6)-beta-D-galactosyl]-sn-glycerol

## Related pathways
  Glycolysis / Gluconeogenesis; Fatty acid degradation; Glycerophospholipid metabolism
